Organism: Pisolithus microcarpus 441. Proteins placed by automatic annotation (unreviewed entries).

Sub-pathway: AMP from IMP
Step 1 of 2: adenylosuccinate synthase (EC 6.3.4.4). Genes: PISMIDRAFT_30405 (A0A0C9Y2P7)
  IMP + L-aspartate + GTP = N(6)-(1,2-dicarboxyethyl)-AMP + GDP + phosphate + 2 H(+) [RHEA:15753]
Step 2 of 2: adenylosuccinate lyase (EC 4.3.2.2). Genes: PISMIDRAFT_684096 (A0A0C9Y1H4)
  (2S)-2-[5-amino-1-(5-phospho-beta-D-ribosyl)imidazole-4-carboxamido]succinate = 5-amino-1-(5-phospho-beta-D-ribosyl)imidazole-4-carboxamide + fumarate [RHEA:23920]
  N(6)-(1,2-dicarboxyethyl)-AMP = fumarate + AMP [RHEA:16853]

Pathway: AMP biosynthesis via de novo pathway (purine metabolism) in Pisolithus microcarpus 441.
